Polypeptide chain elongation in Nitrosomonas marina

Class: Protein biosynthesis. Proteins placed by automatic annotation (unreviewed entries).

Other members. Genes: efp (SAMN05216326_12028, A0A1I0DHK3)
